Pathway: Carbon fixation pathways in prokaryotes - Halomonas campaniensis
KEGG pathway hcs00720
Organism: Halomonas campaniensis (Prokaryotes > Bacteria > other Gammaproteobacteria > Halomonas)
Projected from a reference pathway through KEGG orthologs, so not all of it need apply to this organism.
Class: Metabolism > Energy metabolism

Carbon fixation is an important pathway for autotrophs living in various environments. Plants and cyanobacteria fix CO2 as organic compounds using solar energy mainly by the reductive pentose phosphate cycle (also called Calvin cycle, Calvin-Benson cycle, or Calvin-Benson-Bassham cycle). There are, at least, five additional carbon fixation pathways known to exist in autotrophic bacteria and archaea, which differ in reducing compounds, energy source, and oxygen sensitivity of enzymes. (i) The reductive citric acid cycle (Arnon-Buchanan cycle) is found in microaerophiles and anaerobes, such as green sulfur bacteria. In one complete turn of this cycle, four molecules of CO2 are fixed by the enzymes that are sensitive to oxygen, resulting in the production of one molecule of oxaloacetate, which is itself an intermediate of the cycle. (ii) The reductive acetyl-CoA pathway (Wood-Ljungdahl pathway) is found in strictly anaerobic bacteria and archaea (Proteobacteria, Planctomycetes, Spirochaetes, and Euryarchaeota), some of which are methane-forming. A bifunctional enzyme, carbon monoxide dehydrogenase/acetyl-CoA synthase, catalyzes the reactions from CO2 to CO and from CO2 to a methyl group, and then to generate acetyl-CoA. (iii) The 3-hydroxypropionate bicycle is found in some green non-sulphur bacteria of the family Chloroflexaceae. In one complete turn of this bicycle, three molecules of bicarbonate are converted into one molecule of pyruvate. In addition, this bicycle provides the secondary benefit of useful intermediates for biosynthesis: acetyl-CoA, glyoxylate, and succinyl-CoA. (iv) The hydroxypropionate-hydroxybutyrate cycle is found in aerobic Crenarchaeota, Acidianus, Metallosphaera, and Sulfolobales. Some of the intermediates and the carboxylation reactions are the same as in the 3-hydroxypropionate bicycle. One complete turn of this cycle generates two molecules of acetyl-CoA, one of which is reutilized in the the cycle and the other is removed for cell material biosynthesis. (v) The dicarboxylate-hydroxybutyrate cycle was named after its intermediates: succinate (a kind of dicarboxylate) and hydroxybutyrate. This cycle has been found only in Ignicoccus hospitals, a strictly anaerobic hyperthermophilic archaea. Recent genome study suggests that this cycle may exist in Desulfurococcales (to which Ignicoccus belongs) and Thermoproteales (a taxon close to the origin of archaea). The first half of the cycle, from acetyl-CoA to succinate-CoA, corresponds to the reductive citric acid cycle and the latter half of the cycle, from succinate-CoA to two molecules of acetyl-CoA, corresponds to the hydroxypropionate-hydroxybutyrate cycle.

Phosphate acetyltransferase-acetate kinase pathway, acetyl-CoA => acetate (module M00579, complete in this genome)
Step 1: Acetyl-CoA <=> Acetyl phosphate. Acetyl-CoA + Orthophosphate <=> CoA + Acetyl phosphate (R00230, EC 2.3.1.8). Catalysed by phosphate acetyltransferase: FF32_16260; phosphate acetyltransferase: FF32_10635.
Step 2: Acetyl phosphate <=> Acetate. ATP + Acetate <=> ADP + Acetyl phosphate (R00315, EC 2.7.2.1). Catalysed by acetate kinase: FF32_10640, FF32_16255.

Reductive citrate cycle (Arnon-Buchanan cycle) (module M00173, partly present)
Step 1: Acetyl-CoA => Pyruvate. Reaction R01196 or R10866. No gene is listed for this step.
Step 2: Pyruvate => Phosphoenolpyruvate. ATP + Pyruvate + H2O <=> AMP + Phosphoenolpyruvate + Orthophosphate (R00199, EC 2.7.9.2). Catalysed by pyruvate, water dikinase: FF32_14240.
Step 3: Phosphoenolpyruvate => Oxaloacetate. Orthophosphate + Oxaloacetate <=> H2O + Phosphoenolpyruvate + CO2 (R00345, EC 4.1.1.31). Catalysed by phosphoenolpyruvate carboxylase: FF32_17025.
Step 4: Oxaloacetate => (S)-Malate. (S)-Malate + NAD+ <=> Oxaloacetate + NADH + H+ (R00342, EC 1.1.1.37). Catalysed by malate dehydrogenase: FF32_18625.
Step 5: (S)-Malate <=> Fumarate. (S)-Malate <=> Fumarate + H2O (R01082, EC 4.2.1.2). Catalysed by fumarate hydratase, class I: FF32_15370; fumarate hydratase, class II: aspA (FF32_14105).
Step 6: Fumarate <=> Succinate. Quinone + Succinate <=> Hydroquinone + Fumarate (R02164, EC 1.3.5.1). Catalysed by succinate dehydrogenase flavoprotein subunit: sdhA (FF32_11175); succinate dehydrogenase iron-sulfur subunit: sdhB (FF32_11180); succinate dehydrogenase cytochrome b subunit: FF32_11165; succinate dehydrogenase membrane anchor subunit: FF32_11170.
Step 7: Succinate => Succinyl-CoA. ATP + Succinate + CoA <=> ADP + Orthophosphate + Succinyl-CoA (R00405, EC 6.2.1.5). Catalysed by succinyl-CoA synthetase alpha subunit: FF32_11205; succinyl-CoA synthetase beta subunit: sucC (FF32_11200).
Step 8: Succinyl-CoA => 2-Oxoglutarate. Reaction R01197. No gene is listed for this step.
Step 9: 2-Oxoglutarate => Isocitrate. Isocitrate + NADP+ <=> 2-Oxoglutarate + CO2 + NADPH + H+ (R00267, EC 1.1.1.42). Catalysed by isocitrate dehydrogenase: FF32_11420.
Step 10: Isocitrate => cis-Aconitate. Isocitrate <=> cis-Aconitate + H2O (R01900, EC 4.2.1.3). Catalysed by aconitate hydratase 2 / 2-methylisocitrate dehydratase: FF32_14260; aconitate hydratase A / 2-methylisocitrate dehydratase: FF32_03090.
Step 11: cis-Aconitate => Citrate. Citrate <=> cis-Aconitate + H2O (R01325, EC 4.2.1.3). Catalysed by aconitate hydratase 2 / 2-methylisocitrate dehydratase: FF32_14260; aconitate hydratase A / 2-methylisocitrate dehydratase: FF32_03090.
Step 12: Citrate => (3S)-Citryl-CoA. Reaction R01322. No gene is listed for this step.
Step 13: (3S)-Citryl-CoA => Oxaloacetate + Acetyl-CoA. Reaction R00354. No gene is listed for this step.

Further reactions
- Acetyl-CoA => Malonyl-CoA. ATP + Acetyl-CoA + HCO3- <=> ADP + Orthophosphate + Malonyl-CoA (R00742, EC 6.4.1.2). Catalysed by acetyl-CoA carboxylase, biotin carboxylase subunit: FF32_16160; acetyl-CoA carboxylase carboxyl transferase subunit alpha: FF32_08890; acetyl-CoA carboxylase carboxyl transferase subunit beta: FF32_13995; acetyl-CoA carboxylase biotin carboxyl carrier protein: FF32_16155.
- Acetoacetyl-CoA => Acetyl-CoA. 2 Acetyl-CoA <=> CoA + Acetoacetyl-CoA (R00238, EC 2.3.1.9). Catalysed by acetyl-CoA C-acetyltransferase: FF32_08005, FF32_12365, FF32_12470.
- 10-Formyltetrahydrofolate => 5,10-Methenyltetrahydrofolate. 5,10-Methenyltetrahydrofolate + H2O <=> 10-Formyltetrahydrofolate + H+ (R01655, EC 3.5.4.9). Catalysed by methylenetetrahydrofolate dehydrogenase (NADP+) / methenyltetrahydrofolate cyclohydrolase: FF32_15440.
- 5,10-Methenyltetrahydrofolate => 5,10-Methylenetetrahydrofolate. 5,10-Methylenetetrahydrofolate + NADP+ <=> 5,10-Methenyltetrahydrofolate + NADPH (R01220, EC 1.5.1.5). Catalysed by methylenetetrahydrofolate dehydrogenase (NADP+) / methenyltetrahydrofolate cyclohydrolase: FF32_15440.
- 5,10-Methylenetetrahydrofolate => 5-Methyltetrahydrofolate. 5-Methyltetrahydrofolate + NAD+ <=> 5,10-Methylenetetrahydrofolate + NADH + H+ (R07168, EC 1.5.1.54). Catalysed by methylenetetrahydrofolate reductase (NADH): FF32_06555.
- Acetate => Acetyl-CoA. ATP + Acetate + CoA <=> AMP + Diphosphate + Acetyl-CoA (R00235, EC 6.2.1.1). Catalysed by acetyl-CoA synthetase: FF32_02250, FF32_12375.

Modules complete in this genome
- Phosphate acetyltransferase-acetate kinase pathway, acetyl-CoA => acetate (M00579)
